Pyridoxal 5'-phosphate salvage in Proteus columbae

Class: Cofactor metabolism. Proteins placed by automatic annotation (unreviewed entries).

Sub-pathway: pyridoxal 5'-phosphate from pyridoxal
Step 1 of 1: pyridoxal kinase (EC 2.7.1.35). Genes: pdxY (F1325_08675, A0A6I7D0P1)
  pyridoxal + ATP = pyridoxal 5'-phosphate + ADP + H(+) [RHEA:10224]

Sub-pathway: pyridoxal 5'-phosphate from pyridoxine 5'-phosphate
Step 1 of 1: pyridoxal 5'-phosphate synthase (EC 1.4.3.5). Genes: pdxH (F1325_08665, A0A6I7D432)
  pyridoxine 5'-phosphate + O2 = pyridoxal 5'-phosphate + H2O2 [RHEA:15149]
  pyridoxamine 5'-phosphate + O2 + H2O = pyridoxal 5'-phosphate + H2O2 + NH4(+) [RHEA:15817]
